# Arginine biosynthesis - Erythrobacter sp. THAF29
KEGG pathway erf00220
Organism: Erythrobacter sp. THAF29 (Prokaryotes > Bacteria > Alphaproteobacteria > Erythrobacter)
Projected from a reference pathway through KEGG orthologs, so not all of it need apply to this organism.
Class: Metabolism > Amino acid metabolism

Ornithine biosynthesis, glutamate => ornithine (module M00028, complete in this genome):
(1) L-Glutamate => N-Acetyl-L-glutamate. Acetyl-CoA + L-Glutamate <=> CoA + N-Acetyl-L-glutamate (R00259, EC 2.3.1.1). Catalysed by glutamate N-acetyltransferase / amino-acid N-acetyltransferase: argJ (FIU90_09020).
(2) N-Acetyl-L-glutamate => N-Acetyl-L-glutamate 5-phosphate. ATP + N-Acetyl-L-glutamate <=> ADP + N-Acetyl-L-glutamate 5-phosphate (R02649, EC 2.7.2.8). Catalysed by acetylglutamate kinase: argB (FIU90_03760).
(3) N-Acetyl-L-glutamate 5-phosphate => N-Acetyl-L-glutamate 5-semialdehyde. N-Acetyl-L-glutamate 5-semialdehyde + Orthophosphate + NADP+ <=> N-Acetyl-L-glutamate 5-phosphate + NADPH + H+ (R03443, EC 1.2.1.38). Catalysed by N-acetyl-gamma-glutamyl-phosphate reductase: argC (FIU90_05780).
(4) N-Acetyl-L-glutamate 5-semialdehyde => N-Acetylornithine. N-Acetylornithine + 2-Oxoglutarate <=> N-Acetyl-L-glutamate 5-semialdehyde + L-Glutamate (R02283, EC 2.6.1.11). Catalysed by acetylornithine/N-succinyldiaminopimelate aminotransferase: argD (FIU90_01245).
(5) N-Acetylornithine <=> L-Ornithine. N-Acetylornithine + L-Glutamate <=> L-Ornithine + N-Acetyl-L-glutamate (R02282, EC 2.3.1.35). Catalysed by glutamate N-acetyltransferase / amino-acid N-acetyltransferase: argJ.

Arginine biosynthesis, ornithine => arginine (module M00844, complete in this genome):
(1) Carbamoyl phosphate + L-Ornithine => L-Citrulline. Carbamoyl phosphate + L-Ornithine <=> Orthophosphate + L-Citrulline (R01398, EC 2.1.3.3). Catalysed by ornithine carbamoyltransferase: argF (FIU90_01240).
(2) L-Citrulline + L-Aspartate => N-(L-Arginino)succinate. ATP + L-Citrulline + L-Aspartate <=> AMP + Diphosphate + N-(L-Arginino)succinate (R01954, EC 6.3.4.5). Catalysed by argininosuccinate synthase: argG (FIU90_11780).
(3) N-(L-Arginino)succinate => L-Arginine + Fumarate. N-(L-Arginino)succinate <=> Fumarate + L-Arginine (R01086, EC 4.3.2.1). Catalysed by argininosuccinate lyase: argH1 (FIU90_06145).

Ornithine-ammonia cycle (module M00978, partly present):
(1) Ammonia => L-Glutamine. ATP + L-Glutamate + Ammonia <=> ADP + Orthophosphate + L-Glutamine (R00253, EC 6.3.1.2). Catalysed by glutamine synthetase: glnA (FIU90_05770).
(2) L-Glutamine => Carbamoyl phosphate. 2 ATP + L-Glutamine + HCO3- + H2O <=> 2 ADP + Orthophosphate + L-Glutamate + Carbamoyl phosphate (R00575, EC 6.3.5.5). Catalysed by carbamoyl-phosphate synthase large subunit: carB (FIU90_09705); carbamoyl-phosphate synthase small subunit: carA (FIU90_09695).
(3) Carbamoyl phosphate => L-Citrulline. Reaction R01398 (argF), as in step 1 of module M00844.
(4) L-Citrulline => N-(L-Arginino)succinate. Reaction R01954 (argG), as in step 2 of module M00844.
(5) N-(L-Arginino)succinate => L-Arginine. Reaction R01086 (argH1), as in step 3 of module M00844.
(6) L-Arginine => CO2 + Ammonia. Reaction R13308. No gene is listed for this step.

Further reactions:
  L-Glutamate <=> Ammonia. L-Glutamate + NAD+ + H2O <=> 2-Oxoglutarate + Ammonia + NADH + H+ (R00243, EC 1.4.1.2). Catalysed by glutamate dehydrogenase: gdhB (FIU90_02995).
  L-Glutamate <=> Ammonia. L-Glutamate + NADP+ + H2O <=> 2-Oxoglutarate + Ammonia + NADPH + H+ (R00248, EC 1.4.1.4). Catalysed by glutamate dehydrogenase (NADP+): gdhA (FIU90_14060).
  L-Glutamine => Ammonia. L-Glutamine + H2O <=> L-Glutamate + Ammonia (R00256, EC 3.5.1.2, 6.3.5.5). Catalysed by carbamoyl-phosphate synthase large subunit: carB; carbamoyl-phosphate synthase small subunit: carA; phosphoribosylformylglycinamidine synthase subunit PurQ / glutaminase: purQ (FIU90_06570).

Modules complete in this genome:
  Ornithine biosynthesis, glutamate => ornithine (M00028)
  Arginine biosynthesis, ornithine => arginine (M00844)
